Organism: Rattus norvegicus (translated from human by orthology)
Evidence: text mining, prediction, high-throughput screens or automatic expansion of pathway diagrams; not curated as such by hand

Text-mined or predicted regulation:
1. Transcription factors without a cited paper, each regulates transcription of [this gene product]: A0A8I5ZMQ8, Egr1, Esr1, Hnf4a, Tfap2c [PAZAR, DoRothEA confidence D]

Target: A6HQA9
Identifier: A6HQA9